Isoleucine, leucine, valine biosynthesis in Ferrovibrio terrae K5

Genome GCF_007197755.1 (Alphaproteobacteria); 10 of 11 orthologous groups present.

- IlvA, Threonine deaminase (COG1171; EC 4.3.1.19): FNB15_RS00575 (WP_144066848.1, 313 aa), FNB15_RS07390 (WP_144068089.1, 307 aa), FNB15_RS11210 (WP_144068780.1, 408 aa), FNB15_RS17110 (WP_144257878.1, 335 aa)
  L-threonine = 2-oxobutanoate + NH4(+)
- IlvB, Acetolactate synthase large subunit (COG0028; EC 2.2.1.6): FNB15_RS00480 (WP_144066832.1, 516 aa), FNB15_RS01030 (WP_144066927.1, 595 aa), FNB15_RS18370 (WP_144258111.1, 561 aa)
  2 pyruvate + H(+) = (2S)-2-acetolactate + CO2
- IlvH, Acetolactate synthase small subunit (COG0440; EC 2.2.1.6): FNB15_RS01025 (WP_144066926.1, 171 aa)
  2 pyruvate + H(+) = (2S)-2-acetolactate + CO2
- IlvC, Ketol-acid reductoisomerase (COG0059; EC 1.1.1.86): FNB15_RS01020 (WP_144066925.1, 340 aa)
  (1) (2R)-2,3-dihydroxy-3-methylbutanoate + NADP(+) = (2S)-2-acetolactate + NADPH + H(+). (2) (2R,3R)-2,3-dihydroxy-3-methylpentanoate + NADP(+) = (S)-2-ethyl-2-hydroxy-3-oxobutanoate + NADPH + H(+)
- IlvD, Dihydroxyacid dehydratase (COG0129; EC 4.2.1.9): FNB15_RS01395 (WP_144066994.1, 592 aa), FNB15_RS13465 (WP_246068688.1, 583 aa), FNB15_RS13965 (WP_144069290.1, 579 aa), FNB15_RS16980 (WP_144258806.1, 574 aa)
  (2R)-2,3-dihydroxy-3-methylbutanoate = 3-methyl-2-oxobutanoate + H2O
- LeuA, Isopropylmalate synthase (COG0119; EC 2.3.3.13): FNB15_RS00795 (WP_144066886.1, 563 aa), FNB15_RS00995 (WP_144066921.1, 520 aa), FNB15_RS13440 (WP_144069192.1, 535 aa), FNB15_RS15335 (WP_144069549.1, 301 aa)
  3-methyl-2-oxobutanoate + acetyl-CoA + H2O = (2S)-2-isopropylmalate + CoA + H(+)
- LeuC, 3-isopropylmalate dehydratase large subunit (COG0065; EC 4.2.1.33): FNB15_RS03980 (WP_144067462.1, 469 aa), FNB15_RS19985 (WP_144258413.1, 427 aa)
  (2R,3S)-3-isopropylmalate = (2S)-2-isopropylmalate
- LeuD, 3-isopropylmalate dehydratase small subunit (COG0066; EC 4.2.1.33): FNB15_RS03985 (WP_144067463.1, 207 aa), FNB15_RS19980 (WP_144258412.1, 172 aa)
  (2R,3S)-3-isopropylmalate = (2S)-2-isopropylmalate
- IlvE, Branched-chain amino acid aminotransferase (COG0115; EC 2.6.1.42): FNB15_RS12975 (WP_144069108.1, 294 aa), FNB15_RS13790 (WP_221932653.1, 303 aa), FNB15_RS15025 (WP_144069493.1, 295 aa)
  L-leucine + 2-oxoglutarate = 4-methyl-2-oxopentanoate + L-glutamate
- AspB, Alanine aminotransferase (COG0436; EC 2.6.1.2): FNB15_RS02330 (WP_144067171.1, 406 aa), FNB15_RS09035 (WP_144068379.1, 384 aa), FNB15_RS10620 (WP_144068677.1, 387 aa), FNB15_RS11725 (WP_144068874.1, 400 aa), FNB15_RS12575 (WP_144069035.1, 397 aa), FNB15_RS13830 (WP_144069264.1, 382 aa), FNB15_RS15795 (WP_144069633.1, 406 aa), FNB15_RS18380 (WP_144258113.1, 397 aa)
  L-alanine + 2-oxoglutarate = pyruvate + L-glutamate
Not found in this genome: TyrB (COG1448)
